Protein biosynthesis > organelle machinery > mitochondrial ribosome biogenesis > small ribosomal subunit proteome > component uS10m
Spirodela polyrhiza, MapMan bin assignment (MapMan store resource 545)

Identifier: 17.6.1.3.9
Parent bin: Protein biosynthesis > organelle machinery > mitochondrial ribosome biogenesis > small ribosomal subunit proteome

Genes assigned to this bin (1):
- spipo6g0033200
